2,3-cis-flavanols biosynthesis

Organism: Zea mays
Source: MaizeCyc Gramene table (computationally predicted pathway/genome database)

Reactions in order:
1. (-)-epigallocatechin + 2 NADP+ => delphinidin + 2 NADPH + 3 H+ (EC 1.3.1.77; RXN-9723)
   enzyme: Leucoanthocyanidin reductase, encoded by GBWI-75565, GBWI-50818, GBWI-50816
   enzyme: Anthocyanidin reductase, encoded by GBWI-50817
2. (-)-epiafzelechin + 2 NADP+ => 3 H+ + pelargonidin + 2 NADPH (EC 1.3.1.77; RXN-9724)
   enzyme: Leucoanthocyanidin reductase, encoded by GBWI-75565, GBWI-50818, GBWI-50816
   enzyme: Anthocyanidin reductase, encoded by GBWI-50817
3. (-)-epicatechin + 2 NADP+ => cyanidin + 2 NADPH + 3 H+ (EC 1.3.1.77; RXN-9725)
   enzyme: Leucoanthocyanidin reductase, encoded by GBWI-75565, GBWI-50818, GBWI-50816
   enzyme: Anthocyanidin reductase, encoded by GBWI-50817

Genes (4): GBWI-75565, GBWI-50817, GBWI-50818, GBWI-50816

Identifier: PWY-6035
Synonyms: 2,3-cis-flavan-3-ols biosynthesis
Pathway class: Flavonol Biosynthesis; Metabolic Clusters
Linked pathways: pelargonidin -> anthocyanin biosynthesis (pelargonidin 3-O-glucoside, cyanidin 3-O-glucoside); cyanidin -> anthocyanin biosynthesis (pelargonidin 3-O-glucoside, cyanidin 3-O-glucoside)
Evidence in the reference record: experimental
References: PMID 12532018

Summary (from the reference record of this pathway):
Flavonoids are highly diverse class of plant plant polyphenols (with about 9000 compounds have been identified so far [PMID 16137727] that impart much of the color and flavor of fruits and vegetables. They exhibit a wide range of biological functions in higher plants such as UV protection, flower coloration, and antimicrobial a activity [PMID 11130659]. They also exhibit antioxidant and anticancer properties [PMID 12224601] [PMID 18645020]. The flavan-3-ol also referred to as flavanols represent a classs of flavonoids. They are the building blocks of condensed tannins. They exhibit numerous potentially beneficial medicinal properties. They show antioxidant and free radical scavenging [PMID 14733505], anticarcinogenic [PMID 11448533] and cardioprotective properties. It has recently been shown that epicatechin present in dark chocolate has potential to promote cardiovascular health in humans Flavan-3-ols exist in two sterioisofoms namely 2,3-trans-flavan-3-ols and 2,3-cis-flavan-3-ols. Anthocyanidin reductase converts anthocyanidins to their corresponding 2,3-cis-flavan-3-ols.
